# B cell receptor signaling pathway - Peromyscus maniculatus bairdii (prairie deer mouse)
KEGG pathway pmav04662
Organism: Peromyscus maniculatus bairdii (prairie deer mouse) (Eukaryotes > Animals > Mammals > Rodents)
The steps and any description are KEGG's general ones. This genome's genes are matched to them by orthology.
Only part of this genome's gene assignments is listed here.
Class: Organismal Systems > Immune system

Interactions and regulation (reference wiring, genes placed by orthology):
Lyn phosphorylates Cd79b, Btk, Syk and Cd19.
Lyn activates Dapp1 by phosphorylation.
Syk phosphorylates Blnk and Plcg2.
Blnk binds Btk and Grb2.
Btk phosphorylates Plcg2.
Plcg2 binds Blnk.
Plcg2 is linked to Rasgrp3 and Prkcb via Diacylglycerol.
Plcg2 activates D-myo-Inositol 1,4,5-trisphosphate.
Prkcb activates Card11 by phosphorylation.
Rasgrp3 activates Hras/Kras/Nras.
Hras/Kras/Nras acts indirectly on Fos/Jun.
Hras/Kras/Nras activates Raf1.
Raf1 activates Map2k1/Map2k2 by phosphorylation.
Map2k1/Map2k2 activates Mapk3/Mapk1 by phosphorylation.
Mapk3/Mapk1 activates Fos/Jun by phosphorylation.
Grb2 binds Sos2/Sos1.
Sos2/Sos1 activates Rasgrp3.
Dapp1 activates Rac1/Rac2/Rac3.
Cd19 activates Pik3cb group (Pik3cb, Pik3ca, Pik3cd, Pik3r1, Pik3r2, Pik3r3) and Vav1/Vav2/Vav3.
Pik3cb group is linked to Akt1/Akt2/Akt3 via Phosphatidylinositol-3,4,5-trisphosphate.
Akt1/Akt2/Akt3 inhibits Gsk3b by phosphorylation.
Akt1/Akt2/Akt3 phosphorylates the complex of Ikbkb + Ikbkg + Chuk.
Blk activates Plcg2 by phosphorylation.
Vav1/Vav2/Vav3 binds Blnk.
Vav1/Vav2/Vav3 activates Rac1/Rac2/Rac3.
Calcium cation activates Ppp3cb group (Ppp3cb, Ppp3cc, Ppp3ca, Ppp3r1, Ppp3r2, 143274365 [PPP3R]).
Ppp3cb group dephosphorylates Nfatc2/Nfatc1/Nfatc3.
Inpp5d/Inppl1 inhibits Phosphatidylinositol-3,4,5-trisphosphate by dephosphorylation.
The complex of Malt1 + Bcl10 + Card11 activates Ikbkg by ubiquitination.
Ikbkb phosphorylates Nfkbib/Nfkbia.
Nfkbib/Nfkbia dissociates from Nfkb1/Rela.

Genes:
Pik3cb (102906892): phosphatidylinositol-4,5-bisphosphate 3-kinase catalytic subunit alpha/beta/delta [K00922; EC 2.7.1.153]
Pik3ca (102918619): phosphatidylinositol-4,5-bisphosphate 3-kinase catalytic subunit alpha/beta/delta [K00922; EC 2.7.1.153]
Pik3cd (102928290): phosphatidylinositol-4,5-bisphosphate 3-kinase catalytic subunit alpha/beta/delta [K00922; EC 2.7.1.153]
Nfkb1 (102922508): nuclear factor NF-kappa-B p105 subunit [K02580]
Nfkbib (102924866): NF-kappa-B inhibitor beta [K02581]
Pik3r1 (102905601): phosphoinositide-3-kinase regulatory subunit alpha/beta/delta [K02649]
Pik3r2 (102908587): phosphoinositide-3-kinase regulatory subunit alpha/beta/delta [K02649]
Pik3r3 (102926430): phosphoinositide-3-kinase regulatory subunit alpha/beta/delta [K02649]
Hras (102905357): GTPase HRas [K02833]
Gsk3b (102913056): (RefSeq) glycogen synthase kinase-3 beta isoform X5 [K03083; EC 2.7.11.26]
Inpp5d (102904145): (RefSeq) phosphatidylinositol 3,4,5-trisphosphate 5-phosphatase 1 [K03084; EC 3.1.3.86]
Sos2 (102904772): son of sevenless [K03099]
Sos1 (102907762): son of sevenless [K03099]
Cr2 (102924941): (RefSeq) complement receptor type 2 isoform X1 [K04012]
Ppp3cb (102907145): serine/threonine-protein phosphatase 2B catalytic subunit [K04348; EC 3.1.3.16]
Ppp3cc (102910588): serine/threonine-protein phosphatase 2B catalytic subunit [K04348; EC 3.1.3.16]
Ppp3ca (102921678): serine/threonine-protein phosphatase 2B catalytic subunit [K04348; EC 3.1.3.16]
Grb2 (102905749): growth factor receptor-bound protein 2 [K04364]
Raf1 (102913391): (RefSeq) RAF proto-oncogene serine\/threonine-protein kinase [K04366; EC 2.7.11.1]
Map2k1 (102908507): (RefSeq) dual specificity mitogen-activated protein kinase kinase 1 isoform X1 [K04368; EC 2.7.12.2]
Map2k2 (102918665): (RefSeq) dual specificity mitogen-activated protein kinase kinase 2 isoform X2 [K04369; EC 2.7.12.2]
Mapk3 (102904106): (RefSeq) mitogen-activated protein kinase 3 [K04371; EC 2.7.11.24]
Mapk1 (102918009): (RefSeq) mitogen-activated protein kinase 1 [K04371; EC 2.7.11.24]
Fos (102918285): proto-oncogene protein c-fos [K04379]
Rac1 (102918999): Ras-related C3 botulinum toxin substrate 1 [K04392]
Nfatc1 (102927381): nuclear factor of activated T-cells, cytoplasmic 1 [K04446]
Jun (102928375): transcription factor AP-1 [K04448]
Akt1 (102913956): (RefSeq) RAC-alpha serine\/threonine-protein kinase [K04456; EC 2.7.11.1]
Akt2 (102916483): (RefSeq) RAC-beta serine\/threonine-protein kinase isoform X1 [K04456; EC 2.7.11.1]
Akt3 (102925608): (RefSeq) RAC-gamma serine\/threonine-protein kinase isoform X1 [K04456; EC 2.7.11.1]
Chuk (102914771): (RefSeq) inhibitor of nuclear factor kappa-B kinase subunit alpha isoform X1 [K04467; EC 2.7.11.10]
Nfkbia (102928042): NF-kappa-B inhibitor alpha [K04734]
Rela (102921752): transcription factor p65 [K04735]
Vav1 (102909263): guanine nucleotide exchange factor VAV [K05730]
Vav2 (102916261): guanine nucleotide exchange factor VAV [K05730]
Vav3 (102918373): guanine nucleotide exchange factor VAV [K05730]
Lyn (102916368): (RefSeq) tyrosine-protein kinase Lyn isoform X1 [K05854; EC 2.7.10.2]
Syk (102921615): (RefSeq) tyrosine-protein kinase SYK isoform X1 [K05855; EC 2.7.10.2]
Plcg2 (102923228): phosphatidylinositol phospholipase C, gamma-2 [K05859; EC 3.1.4.11]
Ppp3r1 (102909152): serine/threonine-protein phosphatase 2B regulatory subunit [K06268]
Ppp3r2 (102910627): serine/threonine-protein phosphatase 2B regulatory subunit [K06268]
143274365: serine/threonine-protein phosphatase 2B regulatory subunit [K06268]
Cd19 (102920721): (RefSeq) B-lymphocyte antigen CD19 isoform X1 [K06465]
Cd79b (102923442): CD79B antigen [K06507]
Cd81 (102902988): (RefSeq) CD81 antigen [K06508]
Ikbkb (102911820): (RefSeq) inhibitor of nuclear factor kappa-B kinase subunit beta [K07209; EC 2.7.11.10]
Ikbkg (102918216): (RefSeq) NF-kappa-B essential modulator isoform X1 [K07210]
Card11 (102906446): caspase recruitment domain-containing protein 11 [K07367]
Bcl10 (102917661): B-cell CLL/lymphoma 10 [K07368]
Malt1 (102928642): mucosa-associated lymphoid tissue lymphoma translocation protein 1 [K07369; EC 3.4.22.-]
Btk (102926843): (RefSeq) tyrosine-protein kinase BTK [K07370; EC 2.7.10.2]
Blnk (102916364): B-cell linker protein [K07371]
Kras (102914260): GTPase KRas [K07827]
Nras (102928135): GTPase NRas [K07828]
Rac2 (102912249): Ras-related C3 botulinum toxin substrate 2 [K07860]
Rac3 (102912285): Ras-related C3 botulinum toxin substrate 3 [K07861]
Blk (102922232): (RefSeq) tyrosine-protein kinase Blk [K08890; EC 2.7.10.2]
Dapp1 (102919943): dual adapter for phosphotyrosine and 3-phosphotyrosine and 3-phosphoinositide [K12229]
Rasgrp3 (102918596): RAS guanyl-releasing protein 3 [K12362]
Inppl1 (102910620): phosphatidylinositol-3,4,5-trisphosphate 5-phosphatase 2 [K15909; EC 3.1.3.86]
Nfatc2 (102915919): nuclear factor of activated T-cells, cytoplasmic 2 [K17332]
Nfatc3 (102926431): nuclear factor of activated T-cells, cytoplasmic 3 [K17333]
Prkcb (102903918): (RefSeq) protein kinase C beta type isoform X2 [K19662; EC 2.7.11.13]
